D-Amino acid metabolism - Gloeobacter morelensis
KEGG pathway gml00470
Organism: Gloeobacter morelensis (Prokaryotes > Bacteria > Cyanobacteriota > Gloeobacter)
The steps and any description are KEGG's general ones. This genome's genes are matched to them by orthology.
Class: Metabolism > Metabolism of other amino acids

Reactions
- cis-4-Hydroxy-D-proline => 1-Pyrroline-4-hydroxy-2-carboxylate. cis-4-Hydroxy-D-proline + Oxygen <=> 1-Pyrroline-4-hydroxy-2-carboxylate + Hydrogen peroxide (R04221, EC 1.4.3.3). Catalysed by D-amino-acid oxidase: ISF26_10200.
- D-Ornithine => 5-Amino-2-oxopentanoic acid. D-Ornithine + H2O + Oxygen <=> 5-Amino-2-oxopentanoic acid + Ammonia + Hydrogen peroxide (R02457, EC 1.4.3.3). Catalysed by D-amino-acid oxidase: ISF26_10200.
- D-Arginine => 5-Guanidino-2-oxopentanoate. D-Arginine + H2O + Oxygen <=> 5-Guanidino-2-oxopentanoate + Ammonia + Hydrogen peroxide (R02923, EC 1.4.3.3). Catalysed by D-amino-acid oxidase: ISF26_10200.
- L-Alanine <=> D-Alanine (R00401, EC 5.1.1.1). Catalysed by alanine racemase: ISF26_06860.
- D-Alanine => D-Alanyl-D-alanine. ATP + 2 D-Alanine <=> ADP + Orthophosphate + D-Alanyl-D-alanine (R01150, EC 6.3.2.4). Catalysed by D-alanine-D-alanine ligase: ISF26_18885.
- D-Glutamine => D-Glutamate. D-Glutamine + H2O <=> D-Glutamate + Ammonia (R01579, EC 3.5.1.2). Catalysed by phosphoribosylformylglycinamidine synthase subunit PurQ / glutaminase: purQ (ISF26_19485).
- D-Glutamate => UDP-N-acetylmuramoyl-L-alanyl-D-glutamate. ATP + UDP-N-acetylmuramoyl-L-alanine + D-Glutamate <=> ADP + Orthophosphate + UDP-N-acetylmuramoyl-L-alanyl-D-glutamate (R02783, EC 6.3.2.9). Catalysed by UDP-N-acetylmuramoylalanine--D-glutamate ligase: ISF26_09685.
- L-Glutamate <=> D-Glutamate (R00260, EC 5.1.1.3). Catalysed by glutamate racemase: ISF26_13455.
- D-Proline => 1-Pyrroline-2-carboxylate. D-Proline + Oxygen <=> 1-Pyrroline-2-carboxylate + Hydrogen peroxide (R02894, EC 1.4.3.3). Catalysed by D-amino-acid oxidase: ISF26_10200.
- LL-2,6-Diaminoheptanedioate <=> meso-2,6-Diaminoheptanedioate (R02735, EC 5.1.1.7). Catalysed by diaminopimelate epimerase: ISF26_17545.
- meso-2,6-Diaminoheptanedioate => L-Lysine. meso-2,6-Diaminoheptanedioate <=> L-Lysine + CO2 (R00451, EC 4.1.1.20). Catalysed by diaminopimelate decarboxylase: lysA (ISF26_07305).
